Cell division > cytokinesis > preprophase microtubule organization > TON1-TRM-PP2A (TTP) preprophase band formation complex > PP2A-phosphatase subcomplex > regulatory component TON2/FASS
Spirodela polyrhiza, MapMan bin assignment (MapMan store resource 545)

Identifier: 13.4.1.2.3.3
Parent bin: Cell division > cytokinesis > preprophase microtubule organization > TON1-TRM-PP2A (TTP) preprophase band formation complex > PP2A-phosphatase subcomplex

Genes assigned to this bin (1):
- spipo3g0040200
